A KEGG organism pathway
Organism: Neogale vison (American mink) (Eukaryotes > Animals > Mammals > Carnivora)
Genes are placed on KEGG's reference pathway by orthology. The organism may not use every step.

Interactions and regulation (reference wiring, genes placed by orthology):
* Key: -> activation, -| inhibition, => induced expression, =| repressed expression, --- binding, -+- dissociation, ..> indirect effect, -/- lost interaction, ... state change.
* NGF -> NTRK1; NGFR (binding/association)
* NTRK1 -> KIDINS220; SH2B2; SH2B1/SH2B3; SHC2/SHC3/SHC4; IRS1 (phosphorylation)
* NTRK1 -> FRS2; PLCG1/PLCG2
* NTRK1 --- GRB2; ABL1; MATK
* FRS2 --- CRKL/CRK
* CRKL/CRK --- RAPGEF1
* RAPGEF1 -> RAP1A/RAP1B
* RAP1A/RAP1B -> BRAF
* BRAF -> MAP2K1/MAP2K2
* MAP2K1/MAP2K2 -> MAPK3/MAPK1 (phosphorylation)
* MAPK3/MAPK1 -> RPS6KA3 group (RPS6KA3, RPS6KA6, RPS6KA1, RPS6KA2); RPS6KA5 (phosphorylation)
* MAPK3/MAPK1 -| HRAS group (HRAS, KRAS, NRAS, 122899136 [NRAS]) (phosphorylation)
* HRAS group -> RAF1/BRAF; PIK3R3 group (PIK3R3, PIK3R2, PIK3R1, PIK3CD, PIK3CA, PIK3CB)
* HRAS group -> MAP3K3 (indirect effect)
* HRAS group -> MAPK12 group (MAPK12, MAPK11, MAPK13, MAPK14) (phosphorylation, indirect effect)
* MAP3K3 -> MAP2K5 (phosphorylation)
* MAP2K5 -> MAPK7 (phosphorylation)
* MAPK7 -> RPS6KA3 group (phosphorylation)
* RPS6KA3 group -> ATF4 (phosphorylation)
* RPS6KA3 group -| HRAS group (phosphorylation)
* ATF4 => BCL2
* RAF1/BRAF -> MAP2K1/MAP2K2 (phosphorylation)
* MAPK12 group -> MAPKAPK2 (phosphorylation)
* MAPKAPK2 -> ATF4
* PIK3R3 group -> AKT1/AKT2/AKT3; PDPK1 via Phosphatidylinositol-3,4,5-trisphosphate
* PDPK1 -> AKT1/AKT2/AKT3
* AKT1/AKT2/AKT3 -> NFKBIB/NFKBIA/NFKBIE (phosphorylation, indirect effect)
* AKT1/AKT2/AKT3 -| FOXO3; BAD; GSK3B (phosphorylation)
* FOXO3 => FASLG
* NFKBIB/NFKBIA/NFKBIE -+- NFKB1/RELA
* RPS6KA5 -> ATF4 (phosphorylation)
* KIDINS220 --- CRKL/CRK
* SH2B1/SH2B3 --- GRB2
* GRB2 --- SOS2/SOS1; PTPN11
* PTPN11 --- PIK3R3 group
* SOS2/SOS1 -> HRAS group
* SH2B2 --- GRB2
* IRS1 -> PIK3R3 group
* SHC2/SHC3/SHC4 --- GAB1; GRB2
* GAB1 --- PIK3R3 group
* PLCG1/PLCG2 -> PRKCD via Diacylglycerol
* PLCG1/PLCG2 -> CALML3 group (CALML3, CALML4, CALM1, CALML6, CALM3, CALM2, 122891509 [CALM]) via Calcium cation
* CALML3 group -> CAMK2D group (CAMK2D, CAMK2A, CAMK2G, CAMK2B, CAMK4)
* CAMK2D group -> ATF4 (indirect effect)
* PRKCD -> MAP2K1/MAP2K2
* NGFR --- ARHGDIB/ARHGDIG/ARHGDIA; PRDM4; MAGED1; TRAF6; ZNF274; RIPK2; IRAK1 group (IRAK1, IRAK2, IRAK3, IRAK4); SORT1
* NGFR -| RHOA
* NGFR -> CDC42/122901810 [CDC42]; RAC1; BEX3
* NGFR -| PIK3R3 group via N-Acylsphingosine
* ARHGDIB/ARHGDIG/ARHGDIA -> RHOA
* TRAF6 ubiquitinates ZNF274
* TRAF6 -> MAPK10/MAPK8/MAPK9
* MAPK10/MAPK8/MAPK9 -> JUN; TP53
* TP53 -> BAX
* BEX3 --- YWHAE
* RAC1 -> MAP3K1; MAP3K5
* MAP3K5 -> MAP2K7
* MAP2K7 -> MAPK10/MAPK8/MAPK9
* MAP3K1 -> MAP2K7
* CDC42/122901810 [CDC42] -> MAP3K1; MAP3K5
* BDNF -> NTRK2; NGFR (binding/association)
* NTRK2 -> SH2B2; SH2B1/SH2B3; SHC2/SHC3/SHC4; IRS1 (phosphorylation)
* NTRK2 --- GRB2; ABL1; MATK
* NTRK2 -> PLCG1/PLCG2
* NTF4 -> NTRK2; NGFR (binding/association)
* NTF3 -> NTRK1; NTRK2; 122893040 [NTRK3]; NGFR (binding/association)
* 122893040 [NTRK3] -> SH2B2; SH2B1/SH2B3; SHC2/SHC3/SHC4; IRS1 (phosphorylation)
* 122893040 [NTRK3] --- GRB2; ABL1; MATK
* 122893040 [NTRK3] -> PLCG1/PLCG2
* TP73 -| TP53
* the complex of IRAK1 group + TRAF6 -> IKBKB (indirect effect)
* IKBKB phosphorylates NFKBIB/NFKBIA/NFKBIE

Genes:
* PIK3CD (122899425): phosphatidylinositol 4,5-bisphosphate 3-kinase catalytic subunit delta isoform isoform X1 [K00922; EC 2.7.1.153]
* PIK3CA (122908712): phosphatidylinositol 4,5-bisphosphate 3-kinase catalytic subunit alpha isoform [K00922; EC 2.7.1.153]
* PIK3CB (122908899): phosphatidylinositol 4,5-bisphosphate 3-kinase catalytic subunit beta isoform [K00922; EC 2.7.1.153]
* PLCG1 (122916074): 1-phosphatidylinositol 4,5-bisphosphate phosphodiesterase gamma-1 isoform X1 [K01116; EC 3.1.4.11]
* BAD (122913061): bcl2-associated agonist of cell death [K02158]
* BAX (122911843): apoptosis regulator BAX [K02159]
* BCL2 (122902835): apoptosis regulator Bcl-2 isoform X1 [K02161]
* 122891509: calmodulin-like [K02183]
* CALML3 (122891793): calmodulin-like protein 3 [K02183]
* CALML4 (122893865): calmodulin-like protein 4 [K02183]
* CALM1 (122894399): calmodulin-1 [K02183]
* CALML6 (122898670): calmodulin-like protein 6 [K02183]
* CALM3 (122911918): calmodulin-3 [K02183]
* CALM2 (122916371): calmodulin-2 [K02183]
* NFKB1 (122889330): nuclear factor NF-kappa-B p105 subunit isoform X1 [K02580]
* NFKBIB (122911650): NF-kappa-B inhibitor beta isoform X1 [K02581]
* NGF (122900366): beta-nerve growth factor [K02582]
* NGFR (122906596): tumor necrosis factor receptor superfamily member 16 [K02583]
* PIK3R3 (122899916): phosphatidylinositol 3-kinase regulatory subunit gamma [K02649]
* PIK3R2 (122909588): phosphatidylinositol 3-kinase regulatory subunit beta [K02649]
* PIK3R1 (122918946): phosphatidylinositol 3-kinase regulatory subunit alpha isoform X1 [K02649]
* HRAS (122913220): GTPase HRas isoform X1 [K02833]
* GSK3B (122908538): glycogen synthase kinase-3 beta isoform X1 [K03083; EC 2.7.11.26]
* SOS2 (122894274): son of sevenless homolog 2 isoform X1 [K03099]
* SOS1 (122915138): son of sevenless homolog 1 isoform X1 [K03099]
* TRAF6 (122912847): TNF receptor-associated factor 6 [K03175; EC 2.3.2.27]
* NTRK1 (122918316): high affinity nerve growth factor receptor [K03176; EC 2.7.10.1]
* RAP1A (122900324): ras-related protein Rap-1A [K04353]
* BDNF (122912801): brain-derived neurotrophic factor isoform X1 [K04355]
* NTF3 (122891302): neurotrophin-3 [K04356]
* NTRK2 (122917648): BDNF/NT-3 growth factors receptor isoform X1 [K04360; EC 2.7.10.1]
* GRB2 (122905991): growth factor receptor-bound protein 2 [K04364]
* BRAF (122905138): serine/threonine-protein kinase B-raf isoform X1 [K04365; EC 2.7.11.1]
* RAF1 (122909192): RAF proto-oncogene serine/threonine-protein kinase isoform X1 [K04366; EC 2.7.11.1]
* MAP2K1 (122892965): dual specificity mitogen-activated protein kinase kinase 1 [K04368; EC 2.7.12.2]
* MAP2K2 (122909871): dual specificity mitogen-activated protein kinase kinase 2 [K04369; EC 2.7.12.2]
* MAPK3 (122895342): mitogen-activated protein kinase 3 [K04371; EC 2.7.11.24]
* MAPK1 (122903200): mitogen-activated protein kinase 1 [K04371; EC 2.7.11.24]
* RPS6KA3 (122897429): ribosomal protein S6 kinase alpha-3 isoform X1 [K04373; EC 2.7.11.1]
* RPS6KA6 (122897556): ribosomal protein S6 kinase alpha-6 isoform X1 [K04373; EC 2.7.11.1]
* RPS6KA1 (122899613): ribosomal protein S6 kinase alpha-1 isoform X1 [K04373; EC 2.7.11.1]
* RPS6KA2 (122902642): ribosomal protein S6 kinase alpha-2 isoform X1 [K04373; EC 2.7.11.1]
* ATF4 (122891883): cyclic AMP-dependent transcription factor ATF-4 [K04374]
* FASLG (122918121): tumor necrosis factor ligand superfamily member 6 [K04389]
* RAC1 (122895963): ras-related C3 botulinum toxin substrate 1 isoform X1 [K04392]
* CDC42 (122899548): cell division control protein 42 homolog isoform X1 [K04393]
* 122901810: cell division control protein 42 homolog [K04393]
* MAP3K1 (122889387): mitogen-activated protein kinase kinase kinase 1 [K04416; EC 2.7.11.25]
* MAP3K3 (122906090): mitogen-activated protein kinase kinase kinase 3 isoform X1 [K04421; EC 2.7.11.25]
* MAP3K5 (122906270): mitogen-activated protein kinase kinase kinase 5 isoform X1 [K04426; EC 2.7.11.25]
* MAP2K7 (122909795): dual specificity mitogen-activated protein kinase kinase 7 isoform X1 [K04431; EC 2.7.12.2]
* CRKL (122903191): crk-like protein [K04438]
* CRK (122906356): adapter molecule crk isoform X1 [K04438]
* MAPK10 (122889452): mitogen-activated protein kinase 10 isoform X1 [K04440; EC 2.7.11.24]
* MAPK8 (122900866): mitogen-activated protein kinase 8 isoform X1 [K04440; EC 2.7.11.24]
* MAPK9 (122915651): mitogen-activated protein kinase 9 isoform X1 [K04440; EC 2.7.11.24]
* MAPK12 (122891909): mitogen-activated protein kinase 12 isoform X1 [K04441; EC 2.7.11.24]
* MAPK11 (122891975): mitogen-activated protein kinase 11 [K04441; EC 2.7.11.24]
* MAPK13 (122910068): mitogen-activated protein kinase 13 isoform X1 [K04441; EC 2.7.11.24]
* MAPK14 (122910086): mitogen-activated protein kinase 14 isoform X1 [K04441; EC 2.7.11.24]
* MAPKAPK2 (122918746): MAP kinase-activated protein kinase 2 [K04443; EC 2.7.11.1]
* RPS6KA5 (122892980): ribosomal protein S6 kinase alpha-5 isoform X1 [K04445; EC 2.7.11.1]
* JUN (122900023): transcription factor AP-1 [K04448]
* TP53 (122906719): cellular tumor antigen p53 [K04451]
* AKT1 (122894172): RAC-alpha serine/threonine-protein kinase [K04456; EC 2.7.11.1]
* AKT2 (122912036): RAC-beta serine/threonine-protein kinase isoform X1 [K04456; EC 2.7.11.1]
* AKT3 (122918524): RAC-gamma serine/threonine-protein kinase isoform X1 [K04456; EC 2.7.11.1]
* MAP2K5 (122894224): dual specificity mitogen-activated protein kinase kinase 5 [K04463; EC 2.7.12.2]
* MAPK7 (122906879): mitogen-activated protein kinase 7 [K04464; EC 2.7.11.24]
* PSEN1 (122893867): presenilin 1 [K04505; EC 3.4.23.-]
* RHOA (122909429): transforming protein RhoA [K04513]
* CAMK2D (122889234): calcium/calmodulin-dependent protein kinase type II subunit delta isoform X1 [K04515; EC 2.7.11.17]
* CAMK2A (122894107): calcium/calmodulin-dependent protein kinase type II subunit alpha isoform X1 [K04515; EC 2.7.11.17]
* CAMK2G (122900805): calcium/calmodulin-dependent protein kinase type II subunit gamma isoform X1 [K04515; EC 2.7.11.17]
* CAMK2B (122904673): calcium/calmodulin-dependent protein kinase type II subunit beta isoform X1 [K04515; EC 2.7.11.17]
* PSEN2 (122918545): presenilin 2 [K04522; EC 3.4.23.-]
* IRAK1 (122896442): interleukin-1 receptor-associated kinase 1 [K04730; EC 2.7.11.1]
* IRAK2 (122909211): interleukin-1 receptor-associated kinase-like 2 isoform X1 [K04731; EC 2.7.11.1]
* IRAK3 (122892489): interleukin-1 receptor-associated kinase 3 [K04732; EC 2.7.11.1]
* IRAK4 (122891544): interleukin-1 receptor-associated kinase 4 isoform X1 [K04733; EC 2.7.11.1]
* NFKBIA (122893621): NF-kappa-B inhibitor alpha [K04734]
* RELA (122913121): transcription factor p65 [K04735]
* 122893040: NT-3 growth factor receptor-like [K05101; EC 2.7.10.1]
* PLCG2 (122911198): 1-phosphatidylinositol 4,5-bisphosphate phosphodiesterase gamma-2 isoform X1 [K05859; EC 3.1.4.11]
* CAMK4 (122916928): calcium/calmodulin-dependent protein kinase type IV [K05869; EC 2.7.11.17]
* NFKBIE (122908729): NF-kappa-B inhibitor epsilon [K05872]
* PRKCD (122909342): protein kinase C delta type [K06068; EC 2.7.11.13]
* PDPK1 (122895932): 3-phosphoinositide-dependent protein kinase 1 [K06276; EC 2.7.11.1]
* RAPGEF1 (122917147): rap guanine nucleotide exchange factor 1 isoform X1 [K06277]
* ABL1 (122917157): tyrosine-protein kinase ABL1 isoform X1 [K06619; EC 2.7.10.2]
* YWHAE (122906357): 14-3-3 protein epsilon [K06630]
* SH2B2 (122895733): SH2B adapter protein 2 isoform X1 [K07193]
* IKBKB (122889856): inhibitor of nuclear factor kappa-B kinase subunit beta isoform X1 [K07209; EC 2.7.11.10]
* PTPN11 (122903412): tyrosine-protein phosphatase non-receptor type 11 isoform X1 [K07293; EC 3.1.3.48]
* KRAS (122892446): GTPase KRas isoform X1 [K07827]
* 122899136: LOW QUALITY PROTEIN: GTPase NRas-like [K07828]
* NRAS (122900359): GTPase NRas [K07828]
* RAP1B (122892522): ras-related protein Rap-1b [K07836]
* RIPK2 (122904462): receptor-interacting serine/threonine-protein kinase 2 [K08846; EC 2.7.11.1]
* MATK (122910821): megakaryocyte-associated tyrosine-protein kinase [K08888; EC 2.7.10.2]
* FOXO3 (122904039): forkhead box protein O3 [K09408]
* GAB1 (122889621): GRB2-associated-binding protein 1 [K09593]
* TP73 (122899366): tumor protein p73 isoform X1 [K10148]
* SORT1 (122900288): sortilin isoform X1 [K12388]
* NTF4 (122911839): neurotrophin-4 [K12457]
* ZNF274 (122912095): neurotrophin receptor-interacting factor homolog isoform X1 [K12458]
* SH2B1 (122895967): SH2B adaptor protein 1/3 [K12459]
* SH2B3 (122903428): SH2B adaptor protein 1/3 [K12459]
* KIDINS220 (122915331): ankyrin repeat-rich membrane spanning protein [K12460]
* FRS2 (122892365): fibroblast growth factor receptor substrate 2 [K12461]
* ARHGDIB (122892039): Rho GDP-dissociation inhibitor [K12462]
* ARHGDIG (122895391): Rho GDP-dissociation inhibitor [K12462]
* ARHGDIA (122905883): Rho GDP-dissociation inhibitor [K12462]
* PRDM4 (122891115): PR domain zinc finger protein 4 isoform X1 [K12463; EC 2.1.1.-]
* MAGED1 (122897608): melanoma-associated antigen D1 [K12464]
* BEX3 (122896320): protein BEX3 [K12465]
* IRS1 (122902369): insulin receptor substrate 1 [K16172]
* SHC2 (122909991): SHC-transforming protein 2 isoform X1 [K17447]
* SHC3 (122917799): SHC-transforming protein 3 [K17448]
* SHC4 (122893234): SHC-transforming protein 4 isoform X1 [K17449]

Name of this pathway: Neurotrophin signaling pathway - Neogale vison (American mink)
KEGG pathway nvs04722
Class: Organismal Systems > Nervous system
